Organism: Aeromonas diversa CDC 2478-85. Proteins placed by automatic annotation (unreviewed entries).

Sub-pathway: N(2)-acetyl-L-ornithine from L-glutamate
Step 1 of 4: amino-acid N-acetyltransferase (EC 2.3.1.1). Genes: argA (G114_17691, N9TWW8)
  L-glutamate + acetyl-CoA = N-acetyl-L-glutamate + CoA + H(+) [RHEA:24292]
Step 2 of 4: acetylglutamate kinase (EC 2.7.2.8). Genes: argB (G114_06437, N9VMD1)
  N-acetyl-L-glutamate + ATP = N-acetyl-L-glutamyl 5-phosphate + ADP [RHEA:14629]
Step 3 of 4: N-acetyl-gamma-glutamyl-phosphate reductase (EC 1.2.1.38). Genes: argC (G114_06442, N9U2X4)
  N-acetyl-L-glutamate 5-semialdehyde + phosphate + NADP(+) = N-acetyl-L-glutamyl 5-phosphate + NADPH + H(+) [RHEA:21588]
Step 4 of 4: acetylornithine transaminase (EC 2.6.1.11). Genes: argD (G114_04178, N9VP62)
  N(2)-acetyl-L-ornithine + 2-oxoglutarate = N-acetyl-L-glutamate 5-semialdehyde + L-glutamate [RHEA:18049]

Sub-pathway: carbamoyl phosphate from bicarbonate
Step 1 of 1: carbamoyl-phosphate synthase (glutamine-hydrolyzing) (EC 6.3.5.5). Genes: carA (G114_03152, N9U4M5)
  hydrogencarbonate + L-glutamine + 2 ATP + H2O = carbamoyl phosphate + L-glutamate + 2 ADP + phosphate + 2 H(+) [RHEA:18633]
  L-glutamine + H2O = L-glutamate + NH4(+) [RHEA:15889]
Step 1 of 1: carbamoyl-phosphate synthase (glutamine-hydrolyzing) (EC 6.3.5.5); carbamoyl-phosphate synthase (ammonia) (EC 6.3.4.16). Genes: carB (G114_03157, N9U4J7)
  hydrogencarbonate + L-glutamine + 2 ATP + H2O = carbamoyl phosphate + L-glutamate + 2 ADP + phosphate + 2 H(+) [RHEA:18633]
  hydrogencarbonate + NH4(+) + 2 ATP = carbamoyl phosphate + 2 ADP + phosphate + 2 H(+) [RHEA:18029]

Sub-pathway: L-arginine from L-ornithine and carbamoyl phosphate
Step 2 of 3: argininosuccinate synthase (EC 6.3.4.5). Genes: argG (G114_06427, N9VN03)
  L-citrulline + L-aspartate + ATP = 2-(N(omega)-L-arginino)succinate + AMP + diphosphate + H(+) [RHEA:10932]
Step 3 of 3: argininosuccinate lyase (EC 4.3.2.1). Genes: argH (G114_06422, N9U341)
  2-(N(omega)-L-arginino)succinate = fumarate + L-arginine [RHEA:24020]

Not placed at a step:
Other members. Genes: argR (G114_12096, N9U020), argR (G114_00190, N9VR67)

Pathway: L-arginine biosynthesis (amino-acid biosynthesis) in Aeromonas diversa CDC 2478-85.
